One subsystem of EMBL GEMs Komagataeibacter hansenii ATCC 23769, a genome-scale metabolic model of Komagataeibacter hansenii ATCC 23769: 37 reactions and 16 genes.
The model file names no subsystems; reactions are grouped by the subsystem or pathway that their identifiers have in BiGG, VMH, KEGG or MetaCyc, so a group may be only a fragment of its pathway.

- 4-Aminobutanoate [extracellular space] + H+ [extracellular space] <=> 4-Aminobutanoate [cytosol] + H+ [cytosol]. 4 aminobutyrate reversible transport in via proton symport, encoded by IFJ82_RS08380 [WP_003619875_1].
- Acetaldehyde [extracellular space] <=> Acetaldehyde [cytosol]. Acetaldehyde reversible transport, spontaneous (no gene).
- 2-Oxoglutarate [extracellular space] + H+ [extracellular space] <=> 2-Oxoglutarate [cytosol] + H+ [cytosol]. 2 oxoglutarate reversible transport via symport, encoded by WP_003617286.1.
- L-Arginine [extracellular space] + H+ [extracellular space] => L-Arginine [cytosol] + H+ [cytosol]. L arganine reversible transport via proton symport, encoded by WP_003620227.1.
- L-Arginine [extracellular space] <=> L-Arginine [cytosol]. ARGtiDF, encoded by WP_003620227.1.
- L-Aspartate [extracellular space] + 2 H+ [extracellular space] => L-Aspartate [cytosol] + 2 H+ [cytosol]. Aspartate transport via proton symport (2 H), encoded by WP_003621155.1.
- CO2 [extracellular space] <=> CO2 [cytosol]. CO2 transporter via diffusion, spontaneous (no gene).
- Cytidine [extracellular space] + Sodium [extracellular space] => Cytidine [cytosol] + Sodium [cytosol]. Cytidine transport in via sodium symport, no gene assigned.
- Deoxyadenosine [extracellular space] + H+ [extracellular space] => Deoxyadenosine [cytosol] + H+ [cytosol]. Deoxyadenosine transport in via proton symport, encoded by IFJ82_RS01535 [WP_003616500_1].
- Deoxycytidine [extracellular space] + H+ [extracellular space] => Deoxycytidine [cytosol] + H+ [cytosol]. Deoxycytidine transport in via proton symport, no gene assigned.
- L-Fucose [extracellular space] + H+ [extracellular space] <=> L-Fucose [cytosol] + H+ [cytosol]. L-fucose transport via proton symport, encoded by WP_080545434.1.
- Fumarate [extracellular space] + 2 H+ [extracellular space] => Fumarate [cytosol] + 2 H+ [cytosol]. Fumarate transport via proton symport (2 H), encoded by WP_003621155.1.
- D-Glucose [extracellular space] + H+ [extracellular space] => D-Glucose [cytosol] + H+ [cytosol]. D-glucose transport in via proton symport, encoded by IFJ82_RS00850 [WP_003616818_1] or WP_080545434.1.
- D-Glyceraldehyde [extracellular space] <=> D-Glyceraldehyde [cytosol]. Glyceraldehyde facilitated diffusion, encoded by WP_003616624.1 or WP_003619446.1.
- Glycolate [extracellular space] + H+ [extracellular space] <=> Glycolate [cytosol] + H+ [cytosol]. Glycolate transport via proton symport, reversible, no gene assigned.
- Glycerol [cytosol] <=> Glycerol [extracellular space]. Glycerol transport via channel, encoded by WP_003616624.1 or WP_003619446.1 or IFJ82_RS08320 [WP_048859209_1].
- Guanosine [extracellular space] + H+ [extracellular space] => Guanosine [cytosol] + H+ [cytosol]. Guanosine transport in via proton symport, encoded by IFJ82_RS01535 [WP_003616500_1].
- Guanine [extracellular space] + H+ [extracellular space] => Guanine [cytosol] + H+ [cytosol]. Guanine reversible transport via proton symport, encoded by WP_003619378.1.
- H2O [extracellular space] <=> H2O [cytosol]. H2O transport via diffusion, encoded by WP_003616624.1 or IFJ82_RS08320 [WP_048859209_1] (can also be spontaneous).
- Hydrogen sulfide [extracellular space] <=> Hydrogen sulfide [cytosol]. H2St, spontaneous (no gene).
- H+ [extracellular space] + Hypoxanthine [extracellular space] => H+ [cytosol] + Hypoxanthine [cytosol]. Hypoxanthine reversible transport via proton symport, encoded by WP_003619378.1.
- H+ [extracellular space] + Potassium [extracellular space] => H+ [cytosol] + Potassium [cytosol]. Potassium reversible transport  via proton symport, encoded by IFJ82_RS14305 [WP_003618723_1].
- H+ [extracellular space] + Lactose [extracellular space] <=> H+ [cytosol] + Lactose [cytosol]. Lactose transport via proton symport, no gene assigned.
- H+ [extracellular space] + L-Lactate [extracellular space] <=> H+ [cytosol] + L-Lactate [cytosol]. L lactate reversible transport via proton symport, encoded by WP_040512604.1.
- L-Lysine [extracellular space] <=> L-Lysine [cytosol]. LYStiDF, encoded by WP_003620227.1.
- 2 H+ [extracellular space] + L-Malate [extracellular space] => 2 H+ [cytosol] + L-Malate [cytosol]. Malate transport via proton symport (2 H), encoded by WP_003621155.1.
- Sodium [cytosol] + H+ [extracellular space] => H+ [cytosol] + Sodium [extracellular space]. Sodium proton antiporter  HNA is 11, encoded by WP_003622037.1.
- Ammonium [extracellular space] <=> Ammonium [cytosol]. Ammonia reversible transport, spontaneous (no gene).
- Nitric oxide [extracellular space] <=> Nitric oxide [cytosol]. NO transport (diffusion), no gene assigned.
- O2 [extracellular space] <=> O2 [cytosol]. O2 transport  diffusion, spontaneous (no gene).
- Ornithine [extracellular space] <=> Ornithine [cytosol]. Ornithine transport via diffusion, encoded by WP_003620227.1.
- H+ [extracellular space] + L-Proline [extracellular space] <=> H+ [cytosol] + L-Proline [cytosol]. L proline reversible transport via proton symport, encoded by WP_003619400.1 or WP_040511855.1.
- H+ [extracellular space] + Pyruvate [extracellular space] <=> H+ [cytosol] + Pyruvate [cytosol]. Pyruvate transport in via proton symport, encoded by WP_040512604.1.
- 2 H+ [extracellular space] + Succinate [extracellular space] => 2 H+ [cytosol] + Succinate [cytosol]. Succinate transport via proton symport (2 H), encoded by WP_003621155.1.
- H+ [extracellular space] + Succinate [extracellular space] <=> H+ [cytosol] + Succinate [cytosol]. Succinate transport via proton symport, no gene assigned.
- Urea [extracellular space] <=> Urea [cytosol]. Urea transport via facilitate diffusion, encoded by WP_003616624.1 or WP_003619446.1.
- H+ [extracellular space] + Xanthosine [extracellular space] <=> H+ [cytosol] + Xanthosine [cytosol]. Xanthosine transport in via proton symport, encoded by IFJ82_RS01535 [WP_003616500_1].

Subsystem: Transport, extracellular